EMBL GEMs Niabella soli DSM 19437 JS13 8 DSM 19437: Cofactor and Prosthetic Group Biosynthesis
Organism: Niabella soli DSM 19437 JS13 8 DSM 19437
98 reactions and 85 genes.
The model file names no subsystems; reactions are grouped by the subsystem or pathway that their identifiers have in BiGG, VMH, KEGG or MetaCyc, so a group may be only a fragment of its pathway.

1. 4-amino-4-deoxychorismate synthase (ADCS), EC 2.6.1.85
   Chorismate + L-Glutamine => 4-amino-4-deoxychorismate + L-Glutamate  (cytosol)
   Genes: WP_008584625.1 and WP_008588215.1

2. 4-aminobenzoate synthase (ADCL), EC 4.1.3.38
   4-amino-4-deoxychorismate => 4-Aminobenzoate + H+ + Pyruvate  (cytosol)
   Genes: WP_008583413.1 or WP_008588296.1

3. Dihydropteroate synthase (DHPS2), EC 2.5.1.15
   4-Aminobenzoate + 6-hydroxymethyl-dihydropterin pyrophosphate => Dihydropteroate + Diphosphate  (cytosol)
   Genes: WP_008583200.1

4. Dihydrofolate synthase (DHFS), EC 6.3.2.17
   ATP + Dihydropteroate + L-Glutamate => ADP + 7,8-Dihydrofolate + H+ + Phosphate  (cytosol)
   Genes: WP_008583251.1

5. Dihydrofolate reductase (DHFR), EC 1.5.1.3
   7,8-Dihydrofolate + H+ + NADPH <=> NADP+ + 5,6,7,8-Tetrahydrofolate  (cytosol)
   Genes: WP_008583481.1

6. 1-deoxy-D-xylulose 5-phosphate synthase (DXPS), EC 2.2.1.7
   Glyceraldehyde 3-phosphate + H+ + Pyruvate => CO2 + 1-deoxy-D-xylulose 5-phosphate  (cytosol)
   Genes: WP_008584201.1

7. 1-deoxy-D-xylulose reductoisomerase (DXPRIi), EC 1.1.1.267
   1-deoxy-D-xylulose 5-phosphate + H+ + NADPH => 2-C-methyl-D-erythritol 4-phosphate + NADP+  (cytosol)
   Genes: WP_008582622.1

8. 2-C-methyl-D-erythritol 4-phosphate cytidylyltransferase (MEPCT), EC 2.7.7.60
   2-C-methyl-D-erythritol 4-phosphate + CTP + H+ => 4-(cytidine 5'-diphospho)-2-C-methyl-D-erythritol + Diphosphate  (cytosol)
   Genes: WP_008582008.1

9. 4-(cytidine 5'-diphospho)-2-C-methyl-D-erythritol kinase (CDPMEK), EC 2.7.1.148
   4-(cytidine 5'-diphospho)-2-C-methyl-D-erythritol + ATP => 2-phospho-4-(cytidine 5'-diphospho)-2-C-methyl-D-erythritol + ADP + H+  (cytosol)
   Genes: WP_008582958.1

10. 2-C-methyl-D-erythritol 2,4-cyclodiphosphate synthase (MECDPS), EC 4.6.1.12
   2-phospho-4-(cytidine 5'-diphospho)-2-C-methyl-D-erythritol => 2-C-methyl-D-erythritol 2,4-cyclodiphosphate + CMP  (cytosol)
   Genes: WP_008585812.1

11. Pyridoxine 5'-phosphate synthase (PDX5PS)
   1-deoxy-D-xylulose 5-phosphate + NAD+ + O-Phospho-4-hydroxy-L-threonine => CO2 + H+ + 2 H2O + NADH + Pyridoxine 5'-phosphate + Phosphate  (cytosol)
   Genes: WP_008583941.1 or WP_008586605.1 or (WP_008583941.1 and WP_008585563.1) or (WP_008585563.1 and WP_008586605.1)

12. Pyridoxine 5'-phosphate oxidase (PDX5POi), EC 1.4.3.5
   O2 + Pyridoxine 5'-phosphate => Hydrogen peroxide + Pyridoxal 5'-phosphate  (cytosol)
   Genes: WP_025298906.1

13. D-alanine transaminase (ALATA_D2)
   D-Alanine + Pyridoxal 5'-phosphate => Pyridoxamine 5'-phosphate + Pyruvate  (cytosol)
   Genes: WP_008585638.1

14. Hypothetical enyme (HYPOE), EC 3.1.3.74
   H2O + Pyridoxamine 5'-phosphate => Phosphate + Pyridoxamine  (cytosol)

15. Pyridoxamine 5'-phosphate oxidase (PYAM5PO), EC 1.4.3.5
   H2O + O2 + Pyridoxamine 5'-phosphate => Hydrogen peroxide + Ammonium + Pyridoxal 5'-phosphate  (cytosol)
   Genes: WP_025298906.1

16. Alanine transaminase (ALATA_L2)
   L-Alanine + Pyridoxal 5'-phosphate => Pyridoxamine 5'-phosphate + Pyruvate  (cytosol)
   Genes: WP_008585638.1

17. Glutamyl-tRNA synthetase (GLUTRS), EC 6.1.1.24
   ATP + L-Glutamate + TRNA (Glu) => AMP + L-Glutamyl-tRNA(Glu) + Diphosphate  (cytosol)
   Genes: WP_008587715.1

18. Glutamyl-tRNA reductase (GLUTRR), EC 1.2.1.70
   L-Glutamyl-tRNA(Glu) + H+ + NADPH => L-Glutamate 1-semialdehyde + NADP+ + TRNA (Glu)  (cytosol)
   Genes: WP_008586533.1

19. Glutamate-1-semialdehyde aminotransferase (G1SAT), EC 5.4.3.8
   L-Glutamate 1-semialdehyde <=> 5-Amino-4-oxopentanoate  (cytosol)
   Genes: WP_008583318.1 or WP_008586997.1 or WP_008587425.1

20. Porphobilinogen synthase (PPBNGS), EC 4.2.1.24
   2 5-Amino-4-oxopentanoate => H+ + 2 H2O + Porphobilinogen  (cytosol)
   Genes: WP_008586518.1

21. Hydroxymethylbilane synthase (HMBS), EC 4.3.1.8
   H2O + 4 Porphobilinogen => Hydroxymethylbilane + 4 Ammonium  (cytosol)
   Genes: WP_008586532.1

22. Uroporphyrinogen-III synthase (UPP3S), EC 4.2.1.75
   Hydroxymethylbilane => H2O + Uroporphyrinogen III  (cytosol)
   Genes: WP_008586530.1 or WP_008587280.1 or WP_008587902.1

23. Uroporphyrinogen methyltransferase (UPP3MT), EC 2.1.1.107
   2 S-Adenosyl-L-methionine + Uroporphyrinogen III => 2 S-Adenosyl-L-homocysteine + Dihydrosirohydrochlorin + H+  (cytosol)
   Genes: WP_008587280.1 or WP_008587902.1

24. Sirohydrochlorin dehydrogenase (NAD) (SHCHD2), EC 1.3.1.76
   Dihydrosirohydrochlorin + NAD+ => H+ + NADH + Sirohydrochlorin  (cytosol)
   Genes: WP_008587902.1

25. Sirohydrochlorin ferrochelatase (SHCHF), EC 4.99.1.4
   Fe2+ + Sirohydrochlorin => 3 H+ + Siroheme  (cytosol)
   Genes: WP_008587902.1

26. Uroporphyrinogen decarboxylase (uroporphyrinogen III) (UPPDC1), EC 4.1.1.37
   4 H+ + Uroporphyrinogen III => 4 CO2 + Coproporphyrinogen III  (cytosol)
   Genes: WP_008586526.1

27. Coproporphyrinogen oxidase (O2 required) (CPPPGO), EC 1.3.3.3
   Coproporphyrinogen III + 2 H+ + O2 => 2 CO2 + 2 H2O + Protoporphyrinogen IX  (cytosol)
   Genes: WP_008586522.1 or WP_025299120.1

28. Protoporphyrinogen oxidase (aerobic) (PPPGO), EC 1.3.3.4
   1.5 O2 + Protoporphyrinogen IX => 3 H2O + Protoporphyrin  (cytosol)
   Genes: WP_008583282.1 or WP_008586542.1

29. Ferrochelatase (FCLT), EC 4.99.1.1
   Fe2+ + Protoporphyrin => 2 H+ + Protoheme  (cytosol)
   Genes: WP_025298960.1

30. Oxygen Independent coproporphyrinogen-III oxidase (CPPPGO2), EC 1.3.99.22
   2 S-Adenosyl-L-methionine + Coproporphyrinogen III => 2 CO2 + 2 5'-Deoxyadenosine + 2 L-Methionine + Protoporphyrinogen IX  (cytosol)
   Genes: WP_008584367.1

31. 5'-deoxyadenosine nuclosidase (5DOAN)
   5'-Deoxyadenosine + H2O => 5'-deoxyribose + Adenine  (cytosol)

32. O-Phospho-4-hydroxy-L-threonine:2-oxoglutarate aminotransferase (OHPBAT), EC 2.6.1.52
   L-Glutamate + 2-Oxo-3-hydroxy-4-phosphobutanoate <=> 2-Oxoglutarate + O-Phospho-4-hydroxy-L-threonine  (cytosol)
   Genes: WP_008584977.1

33. 4-Hydroxy-L-threonine synthase (4HTHRS), EC 4.2.3.1
   H2O + O-Phospho-4-hydroxy-L-threonine => 4-Hydroxy-L-threonine + Phosphate  (cytosol)
   Genes: WP_008588538.1

34. 4-Hydroxy-L-threonine kinase (4HTHRK), EC 2.7.1
   4-Hydroxy-L-threonine + ATP => ADP + H+ + O-Phospho-4-hydroxy-L-threonine  (cytosol)

35. S-adenosylmethione:2-demthylmenaquinole methyltransferase (menaquinone 8) (AMMQLT8), EC 2.1.1.163
   2-Demethylmenaquinol 8 + S-Adenosyl-L-methionine => S-Adenosyl-L-homocysteine + H+ + Menaquinol 8  (cytosol)
   Genes: WP_008582330.1 or WP_008587963.1

36. Aspartate 1-decarboxylase (ASP1DC), EC 4.1.1.15
   L-Aspartate + H+ => Beta-Alanine + CO2  (cytosol)
   Genes: WP_008583298.1

37. Pantothenate synthase (PANTS), EC 6.3.2.1
   Beta-Alanine + ATP + (R)-Pantoate => AMP + H+ + (R)-Pantothenate + Diphosphate  (cytosol)
   Genes: WP_008585144.1

38. Pantothenate kinase (PNTK), EC 2.7.1.33
   ATP + (R)-Pantothenate => D-4'-Phosphopantothenate + ADP + H+  (cytosol)
   Genes: WP_008586756.1

39. Phosphopantothenate-cysteine ligase (PPNCL2), EC 6.3.2.5
   D-4'-Phosphopantothenate + CTP + L-Cysteine => N-((R)-4-Phosphopantothenoyl)-L-cysteine + CMP + H+ + Diphosphate  (cytosol)
   Genes: WP_008588299.1

40. Phosphopantothenoylcysteine decarboxylase (PPCDC), EC 4.1.1.36
   N-((R)-4-Phosphopantothenoyl)-L-cysteine + H+ => CO2 + Pantetheine 4'-phosphate  (cytosol)
   Genes: WP_008588299.1

41. Pantetheine-phosphate adenylyltransferase (PTPATi), EC 2.7.7.3
   ATP + H+ + Pantetheine 4'-phosphate => Dephospho-CoA + Diphosphate  (cytosol)
   Genes: WP_008583386.1

42. Dephospho-CoA kinase (DPCOAK), EC 2.7.1.24
   ATP + Dephospho-CoA => ADP + CoA + H+  (cytosol)
   Genes: WP_008583734.1

43. L-aspartate oxidase (ASPO3)
   L-Aspartate + Ubiquinone-8 => H+ + Iminoaspartate + Ubiquinol-8  (cytosol)
   Genes: WP_025298934.1

44. Quinolinate synthase (QULNS), EC 2.5.1.72
   Dihydroxyacetone phosphate + Iminoaspartate => 2 H2O + Phosphate + Quinolinate  (cytosol)
   Genes: WP_008586945.1

45. Nicotinate-nucleotide diphosphorylase (carboxylating) (NNDPR), EC 2.4.2.19
   2 H+ + 5-Phospho-alpha-D-ribose 1-diphosphate + Quinolinate => CO2 + Nicotinate D-ribonucleotide + Diphosphate  (cytosol)
   Genes: WP_008588332.1

46. L-aspartate oxidase (ASPO4)
   L-Aspartate + Menaquinone 8 => H+ + Iminoaspartate + Menaquinol 8  (cytosol)
   Genes: WP_025298934.1

47. L-aspartate oxidase (ASPO5), EC 1.5.99
   L-Aspartate + Fumarate => H+ + Iminoaspartate + Succinate  (cytosol)
   Genes: WP_025298934.1

48. L-aspartate oxidase (ASPO6), EC 1.4.3.16
   L-Aspartate + O2 => H+ + Hydrogen peroxide + Iminoaspartate  (cytosol)
   Genes: WP_025298934.1

49. 3,4-Dihydroxy-2-butanone-4-phosphate synthase (DB4PS), EC 4.1.99.12
   D-Ribulose 5-phosphate => 3,4-dihydroxy-2-butanone 4-phosphate + Formate + H+  (cytosol)
   Genes: WP_008587982.1

50. Riboflavin synthase (RBFSa), EC 2.5.1.78
   4-(1-D-Ribitylamino)-5-aminouracil + 3,4-dihydroxy-2-butanone 4-phosphate => 6,7-Dimethyl-8-(1-D-ribityl)lumazine + 2 H2O + Phosphate  (cytosol)
   Genes: WP_008583177.1

51. Riboflavin synthase (RBFSb), EC 2.5.1.9
   2 6,7-Dimethyl-8-(1-D-ribityl)lumazine => 4-(1-D-Ribitylamino)-5-aminouracil + Riboflavin  (cytosol)
   Genes: WP_008583177.1

52. Riboflavin kinase (RBFK), EC 2.7.1.26
   ATP + Riboflavin => ADP + FMN + H+  (cytosol)
   Genes: WP_008583146.1

53. FMN adenylyltransferase (FMNAT), EC 2.7.7.2
   ATP + FMN + H+ => FAD + Diphosphate  (cytosol)
   Genes: WP_008583146.1

54. 1-hydroxy-2-methyl-2-(E)-butenyl 4-diphosphate reductase (dmpp) (DMPPS), EC 1.17.1.2
   H+ + 1-hydroxy-2-methyl-2-(E)-butenyl 4-diphosphate + NADH => Dimethylallyl diphosphate + H2O + NAD+  (cytosol)
   Genes: WP_008582453.1

55. Dimethylallyltranstransferase (DMATT), EC 2.5.1.1
   Dimethylallyl diphosphate + Isopentenyl diphosphate => Geranyl diphosphate + Diphosphate  (cytosol)
   Genes: WP_008583233.1 or WP_008588149.1

56. Geranyltranstransferase (GRTT), EC 2.5.1.10
   Geranyl diphosphate + Isopentenyl diphosphate => Farnesyl diphosphate + Diphosphate  (cytosol)
   Genes: WP_008583233.1 or WP_008588149.1

57. Octaprenyl pyrophosphate synthase (OCTDPS), EC 2.5.1.90
   Farnesyl diphosphate + 5 Isopentenyl diphosphate => All-trans-Octaprenyl diphosphate + 5 Diphosphate  (cytosol)
   Genes: WP_008588149.1

58. 1,4-dihydroxy-2-naphthoate octaprenyltransferase (DHNAOT)
   1,4-Dihydroxy-2-naphthoate + All-trans-Octaprenyl diphosphate => 2-Demethylmenaquinone 8 + CO2 + H+ + Diphosphate  (cytosol)

59. Undecaprenyl diphosphate synthase (UDCPDPS), EC 2.5.1, 2.5.1.31, 2.5.1.
   Farnesyl diphosphate + 8 Isopentenyl diphosphate => 8 Diphosphate + Undecaprenyl diphosphate  (cytosol)
   Genes: WP_008587864.1

60. Erythrose 4-phosphate dehydrogenase (E4PD), EC 1.2.1.72
   D-Erythrose 4-phosphate + H2O + NAD+ <=> 4-Phospho-D-erythronate + 2 H+ + NADH  (cytosol)

61. Erythronate 4-phosphate (4per) dehydrogenase (PERD), EC 1.1.1.290
   4-Phospho-D-erythronate + NAD+ <=> H+ + NADH + 2-Oxo-3-hydroxy-4-phosphobutanoate  (cytosol)
   Genes: WP_008586490.1

62. GDP diphosphokinase (GDPDPK), EC 2.7.6.5
   ATP + GDP => AMP + H+ + Guanosine 3',5'-bis(diphosphate)  (cytosol)
   Genes: WP_008584621.1

63. Guanosine-3',5'-bis(diphosphate) 3'-diphosphatase (PPGPPDP), EC 3.1.7.2
   H2O + Guanosine 3',5'-bis(diphosphate) => GDP + Diphosphate  (cytosol)
   Genes: WP_008582639.1

64. Glutathione oxidoreductase (GTHOr), EC 1.8.1.7
   Oxidized glutathione + H+ + NADPH <=> 2 Reduced glutathione + NADP+  (cytosol)

65. Glutathione hydralase (periplasmic) (GTHRDHpp), EC 3.4.19, 3.4.19.13
   Reduced glutathione + H2O => Cys-Gly + L-Glutamate  (periplasm)
   Genes: WP_008583378.1

66. GTP cyclohydrolase I (GTPCI), EC 3.5.4.16
   GTP + H2O => 2-Amino-4-hydroxy-6-(erythro-1,2,3-trihydroxypropyl)dihydropteridine triphosphate + Formate + H+  (cytosol)
   Genes: WP_008583487.1 or WP_008588287.1

67. Dihydroneopterin triphosphate pyrophosphatase (DNTPPA), EC 3.6.1.67
   2-Amino-4-hydroxy-6-(erythro-1,2,3-trihydroxypropyl)dihydropteridine triphosphate + H2O => Dihydroneopterin monophosphate + H+ + Diphosphate  (cytosol)
   Genes: WP_008582894.1 or WP_008583827.1 or WP_008584357.1 or WP_008586222.1 or WP_008586224.1

68. Dihydroneopterin monophosphate dephosphorylase (DNMPPA), EC 3.6.1.-
   Dihydroneopterin monophosphate + H2O => Dihydroneopterin + Phosphate  (cytosol)
   Genes: WP_008584357.1 or WP_008586222.1 or WP_008586224.1

69. Dihydroneopterin aldolase reversible (DHNPA2r), EC 4.1.2.25
   Dihydroneopterin <=> 6-hydroxymethyl dihydropterin + Glycolaldehyde  (cytosol)
   Genes: WP_008582938.1 or WP_008587936.1

70. 6-hydroxymethyl-dihydropterin pyrophosphokinase (HPPK2), EC 2.7.6.3
   6-hydroxymethyl dihydropterin + ATP => 6-hydroxymethyl-dihydropterin pyrophosphate + AMP + H+  (cytosol)
   Genes: WP_025299170.1

71. GTP cyclohydrolase II (25drapp) (GTPCII2), EC 3.5.4.25
   GTP + 3 H2O => 2,5-Diamino-6-(ribosylamino)-4-(3H)-pyrimidinone 5'-phosphate + Formate + 2 H+ + Diphosphate  (cytosol)
   Genes: WP_008587982.1

72. Diaminohydroxyphosphoribosylaminopryrimidine deaminase (25drapp) (DHPPDA2), EC 3.5.4.26
   2,5-Diamino-6-(ribosylamino)-4-(3H)-pyrimidinone 5'-phosphate + H+ + H2O => 5-Amino-6-(5'-phosphoribosylamino)uracil + Ammonium  (cytosol)
   Genes: WP_008583281.1

73. 5-amino-6-(5-phosphoribosylamino)uracil reductase (APRAUR), EC 1.1.1.193
   5-Amino-6-(5'-phosphoribosylamino)uracil + H+ + NADPH => 5-Amino-6-(5'-phosphoribitylamino)uracil + NADP+  (cytosol)
   Genes: WP_008583281.1

74. Pyrimidine phosphatase (PMDPHT), EC 3.1.3.-
   5-Amino-6-(5'-phosphoribitylamino)uracil + H2O => 4-(1-D-Ribitylamino)-5-aminouracil + Phosphate  (cytosol)

75. GTP diphosphokinase (GTPDPK), EC 2.7.6.5
   ATP + GTP => AMP + Guanosine 3'-diphosphate 5'-triphosphate + H+  (cytosol)
   Genes: WP_008584621.1

76. Guanosine 3'-diphosphate 5'-triphosphate 3'-diphosphatase (GDPTPDP), EC 3.1.7.2
   Guanosine 3'-diphosphate 5'-triphosphate + H2O => GTP + Diphosphate  (cytosol)
   Genes: WP_008582639.1

77. Isochorismate synthase (ICHORS), EC 5.4.4.2
   Chorismate <=> Isochorismate  (cytosol)

78. Isochorismatase (ICHORT), EC 3.3.2.1
   H2O + Isochorismate => 2,3-Dihydro-2,3-dihydroxybenzoate + Pyruvate  (cytosol)

79. 2,3-dihydro-2,3-dihydroxybenzoate dehydrogenase (DHBD), EC 1.3.1.28
   2,3-Dihydro-2,3-dihydroxybenzoate + NAD+ <=> 2,3-Dihydroxybenzoate + H+ + NADH  (cytosol)
   Genes: WP_008583321.1 or WP_008584789.1

80. 2,3-dihydroxybenzoate adenylate synthase (DHBSr), EC 2.7.7.58
   2,3-Dihydroxybenzoate + ATP => (2,3-Dihydroxybenzoyl)adenylate + Diphosphate  (cytosol)

81. Enterochelin synthase (ENTCS)
   3 (2,3-Dihydroxybenzoyl)adenylate + 3 L-seryl-AMP => 6 AMP + Enterochelin + 9 H+  (cytosol)

82. 1-hydroxy-2-methyl-2-(E)-butenyl 4-diphosphate reductase (ipdp) (IPDPS), EC 1.17.1.2
   H+ + 1-hydroxy-2-methyl-2-(E)-butenyl 4-diphosphate + NADH => H2O + Isopentenyl diphosphate + NAD+  (cytosol)
   Genes: WP_008582453.1

83. 3-methyl-2-oxobutanoate hydroxymethyltransferase (MOHMT), EC 2.1.2.11
   3-Methyl-2-oxobutanoate + H2O + 5,10-Methylenetetrahydrofolate => 2-Dehydropantoate + 5,6,7,8-Tetrahydrofolate  (cytosol)
   Genes: WP_008582729.1

84. 2-dehydropantoate 2-reductase (DPR), EC 1.1.1.169
   2-Dehydropantoate + H+ + NADPH => NADP+ + (R)-Pantoate  (cytosol)
   Genes: WP_008588356.1

85. NAD diphosphatase (NADDP), EC 3.6.1.9
   H2O + NAD+ => AMP + 2 H+ + NMN  (cytosol)
   Genes: WP_008586446.1

86. Nicotinamide-nucleotide adenylyltransferase (NMNAT), EC 2.7.7.18
   ATP + H+ + NMN => NAD+ + Diphosphate  (cytosol)
   Genes: WP_008586602.1 or WP_008586940.1

87. NAD kinase (NADK), EC 2.7.1.23
   ATP + NAD+ => ADP + H+ + NADP+  (cytosol)
   Genes: WP_008586407.1

88. NAD nucleosidase (NADN), EC 3.5.1.-
   H2O + NAD+ => ADPribose + H+ + Nicotinamide  (cytosol)

89. Nicotinamidase (NNAM), EC 3.5.1.19
   H2O + Nicotinamide => Nicotinate + Ammonium  (cytosol)
   Genes: WP_008585659.1

90. NAD synthase (nh3) (NADS1), EC 6.3.1.5
   ATP + Deamino-NAD+ + Ammonium => AMP + H+ + NAD+ + Diphosphate  (cytosol)
   Genes: WP_008584967.1

91. Nmn hydrolysis (NMNR), EC 3.1.3.5
   H2O + NMN => Phosphate + N Ribosylnicotinamide C11H15N2O5  (extracellular space)
   Genes: WP_008587898.1 or WP_008588288.1

92. Pyridoxal kinase (PYDXK), EC 2.7.1.35
   ATP + Pyridoxal => ADP + H+ + Pyridoxal 5'-phosphate  (cytosol)

93. Ribosylnicotinamide kinase (RNMK), EC 2.7.1.22
   ATP + N Ribosylnicotinamide C11H15N2O5 => ADP + H+ + NMN  (cytosol)
   Genes: WP_008586602.1

94. (L-seryl)adenylate synthase (SERASr)
   ATP + H+ + L-Serine <=> Diphosphate + L-seryl-AMP  (cytosol)
   Genes: WP_008581825.1 or WP_008584401.1

95. Thiamine kinase (TMK), EC 2.7.1.89
   ATP + Thiamin => ADP + H+ + Thiamin monophosphate  (cytosol)

96. Thiamine-phosphate kinase (TMPK), EC 2.7.4.16
   ATP + Thiamin monophosphate => ADP + Thiamine diphosphate  (cytosol)
   Genes: WP_025299026.1

97. Iron-sulfur cluster damage (peroxide, spontaneous) (FESD1s)
   2 [4Fe-4S] iron-sulfur cluster + 2 H+ + Hydrogen peroxide => 2 [3Fe-4S] damaged iron-sulfur cluster + 2 Fe3+ + 2 H2O  (cytosol)
   Genes: none (spontaneous)

98. Iron-sulfur cluster repair (FESR)
   [3Fe-4S] damaged iron-sulfur cluster + Fe2+ => [4Fe-4S] iron-sulfur cluster  (cytosol)
   Genes: WP_044046297.1

Genes: WP_008588538.1, WP_008583413.1, WP_008588296.1, WP_008584625.1, WP_008588215.1, WP_008585638.1, WP_008582330.1, WP_008587963.1, WP_008583281.1, WP_008583298.1, WP_025298934.1, WP_008582958.1, WP_008586522.1, WP_025299120.1, WP_008584367.1, WP_008587982.1, WP_008583321.1, WP_008584789.1, WP_008583481.1, WP_008583251.1, WP_008582938.1, WP_008587936.1, WP_008583200.1, WP_008583233.1, WP_008588149.1, WP_008582453.1, WP_008584357.1, WP_008586222.1, WP_008586224.1, WP_008582894.1, WP_008583827.1, WP_008583734.1, WP_008588356.1, WP_008582622.1, WP_008584201.1, WP_025298960.1, WP_044046297.1, WP_008583146.1, WP_008583318.1, WP_008586997.1, WP_008587425.1, WP_008584621.1, WP_008582639.1, WP_008586533.1, WP_008587715.1, WP_008583378.1, WP_008583487.1, WP_008588287.1, WP_008586532.1, WP_025299170.1, WP_008585812.1, WP_008582008.1, WP_008582729.1, WP_008586446.1, WP_008586407.1, WP_008584967.1, WP_008586602.1, WP_008586940.1, WP_008587898.1, WP_008588288.1, WP_008585659.1, WP_008588332.1, WP_008584977.1, WP_008585144.1, WP_025298906.1, WP_008583941.1, WP_008586605.1, WP_008585563.1, WP_008586490.1, WP_008586756.1, WP_008586518.1, WP_008588299.1, WP_008583282.1, WP_008586542.1, WP_008583386.1, WP_008586945.1, WP_008583177.1, WP_008581825.1, WP_008584401.1, WP_008587902.1, WP_025299026.1, WP_008587864.1, WP_008587280.1, WP_008586530.1, WP_008586526.1